EMBL GEMs Salinisphaera hydrothermalis C41B8: Purine and Pyrimidine Biosynthesis
Organism: Salinisphaera hydrothermalis C41B8
21 reactions and 19 genes.
The model file names no subsystems; reactions are grouped by the subsystem or pathway that their identifiers have in BiGG, VMH, KEGG or MetaCyc, so a group may be only a fragment of its pathway.

1. Adenylosuccinate synthase (ADSS), EC 6.3.4.4
   L-Aspartate + GTP + IMP => N6-(1,2-Dicarboxyethyl)-AMP + GDP + 2 H+ + Phosphate  (cytosol)
   Genes: WP_037336772.1

2. Adenylsuccinate lyase (ADSL1r), EC 4.3.2.2
   N6-(1,2-Dicarboxyethyl)-AMP <=> AMP + Fumarate  (cytosol)
   Genes: WP_037338387.1

3. Adenylosuccinate lyase (ADSL2r), EC 4.3.2.2
   (S)-2-[5-Amino-1-(5-phospho-D-ribosyl)imidazole-4-carboxamido]succinate <=> 5-Amino-1-(5-Phospho-D-ribosyl)imidazole-4-carboxamide + Fumarate  (cytosol)
   Genes: WP_037338387.1

4. Phosphoribosylaminoimidazolecarboxamide formyltransferase (AICART), EC 2.1.2.3
   10-Formyltetrahydrofolate + 5-Amino-1-(5-Phospho-D-ribosyl)imidazole-4-carboxamide <=> 5-Formamido-1-(5-phospho-D-ribosyl)imidazole-4-carboxamide + 5,6,7,8-Tetrahydrofolate  (cytosol)
   Genes: WP_037337470.1

5. IMP cyclohydrolase (IMPC), EC 3.5.4.10
   H2O + IMP <=> 5-Formamido-1-(5-phospho-D-ribosyl)imidazole-4-carboxamide  (cytosol)
   Genes: WP_037337470.1

6. Phosphoribosylglycinamide formyltransferase (GARFT), EC 2.1.2.2
   10-Formyltetrahydrofolate + N1-(5-Phospho-D-ribosyl)glycinamide <=> N2-Formyl-N1-(5-phospho-D-ribosyl)glycinamide + H+ + 5,6,7,8-Tetrahydrofolate  (cytosol)
   Genes: WP_037332570.1

7. Phosphoribosylformylglycinamidine synthase (PRFGS), EC 6.3.5.3
   ATP + N2-Formyl-N1-(5-phospho-D-ribosyl)glycinamide + L-Glutamine + H2O => ADP + 2-(Formamido)-N1-(5-phospho-D-ribosyl)acetamidine + L-Glutamate + H+ + Phosphate  (cytosol)
   Genes: WP_051883377.1

8. Phosphoribosylaminoimidazole synthase (PRAIS), EC 6.3.3.1
   ATP + 2-(Formamido)-N1-(5-phospho-D-ribosyl)acetamidine => ADP + 5-amino-1-(5-phospho-D-ribosyl)imidazole + 2 H+ + Phosphate  (cytosol)
   Genes: WP_037332569.1

9. Aspartate carbamoyltransferase (ASPCT), EC 2.1.3.2
   L-Aspartate + Carbamoyl phosphate => N-Carbamoyl-L-aspartate + H+ + Phosphate  (cytosol)
   Genes: WP_037336931.1

10. Dihydroorotase (DHORTS), EC 3.5.2.3
   (S)-Dihydroorotate + H2O <=> N-Carbamoyl-L-aspartate + H+  (cytosol)
   Genes: WP_037340380.1

11. CTP synthase (glutamine) (CTPS2), EC 6.3.4.2
   ATP + L-Glutamine + H2O + UTP => ADP + CTP + L-Glutamate + 2 H+ + Phosphate  (cytosol)
   Genes: WP_037338453.1

12. Dihydoorotic acid dehydrogenase (quinone8) (DHORD2)
   (S)-Dihydroorotate + Ubiquinone-8 => Orotate + Ubiquinol-8  (cytosol)
   Genes: WP_037333396.1

13. Orotate phosphoribosyltransferase (ORPT), EC 2.4.2.10
   Orotidine 5'-phosphate + Diphosphate <=> Orotate + 5-Phospho-alpha-D-ribose 1-diphosphate  (cytosol)
   Genes: WP_037338345.1

14. Glutamine phosphoribosyldiphosphate amidotransferase (GLUPRT), EC 2.4.2.14
   L-Glutamine + H2O + 5-Phospho-alpha-D-ribose 1-diphosphate => L-Glutamate + Diphosphate + 5-Phospho-beta-D-ribosylamine  (cytosol)
   Genes: WP_037333382.1

15. Phosphoribosylglycinamide synthase (PRAGSr), EC 6.3.4.13
   ATP + Glycine + 5-Phospho-beta-D-ribosylamine <=> ADP + N1-(5-Phospho-D-ribosyl)glycinamide + H+ + Phosphate  (cytosol)
   Genes: WP_037339979.1

16. Dihydroorotic acid (menaquinone-8) (DHORD5)
   (S)-Dihydroorotate + Menaquinone 8 => Menaquinol 8 + Orotate  (cytosol)
   Genes: WP_037333396.1

17. Dihydoorotic acid dehydrogenase  irreversible (DHORDi), EC 1.3.99.11
   (S)-Dihydroorotate + O2 => Hydrogen peroxide + Orotate  (cytosol)
   Genes: WP_037333396.1

18. IMP dehydrogenase (IMPD), EC 1.1.1.205
   H2O + IMP + NAD+ => H+ + NADH + Xanthosine 5'-phosphate  (cytosol)
   Genes: WP_037335057.1 or WP_037340728.1 or WP_051882827.1

19. GMP synthase (GMPS2), EC 6.3.5.2
   ATP + L-Glutamine + H2O + Xanthosine 5'-phosphate => AMP + L-Glutamate + GMP + 2 H+ + Diphosphate  (cytosol)
   Genes: WP_037340679.1

20. Orotidine-5'-phosphate decarboxylase (OMPDC), EC 4.1.1.23
   H+ + Orotidine 5'-phosphate => CO2 + UMP  (cytosol)
   Genes: WP_037332839.1

21. Phosphoribosylaminoimidazolesuccinocarboxamide synthase (PRASCSi), EC 6.3.2.6
   5-amino-1-(5-phospho-D-ribosyl)imidazole-4-carboxylate + L-Aspartate + ATP => (S)-2-[5-Amino-1-(5-phospho-D-ribosyl)imidazole-4-carboxamido]succinate + ADP + H+ + Phosphate  (cytosol)
   Genes: WP_037335728.1